EMBL GEMs Leptothrix cholodnii SP 6: Murein Biosynthesis
Organism: Leptothrix cholodnii SP 6
12 reactions and 9 genes.
The model file names no subsystems; reactions are grouped by the subsystem or pathway that their identifiers have in BiGG, VMH, KEGG or MetaCyc, so a group may be only a fragment of its pathway.

- H2O + Two linked disacharide pentapeptide and tripeptide murein units (uncrosslinked, middle of chain) → D-Alanine + Two linked disacharide tetrapeptide and tripeptide murein units (uncrosslinked, middle of chain) in the periplasm. Murein D,D-carboxypeptidase (murein5p3p) (periplasm) (EC 3.4.16.4), encoded by WP_012349229.1 or WP_085986861.1.
- H2O + Two linked disacharide tetrapeptide and tripeptide murein units (uncrosslinked, middle of chain) → D-Alanine + Two linked disacharide tripeptide murein units (uncrosslinked, middle of chain) in the periplasm. Murein L,D-carboxypeptidase (murein4p3p) (periplasm) (EC 3.4.17.13), no gene assigned.
- 2 Undecaprenyl-diphospho-N-acetylmuramoyl-(N-acetylglucosamine)-L-ala-D-glu-meso-2,6-diaminopimeloyl-D-ala-D-ala [cytosol] → 2 H+ [cytosol] + 2 Undecaprenyl diphosphate [cytosol] + Two linked disacharide pentapeptide murein units (uncrosslinked, middle of chain) [periplasm]. Murein polymerizing transglycosylase, encoded by WP_012345213.1 or WP_012347493.1 or WP_012348413.1 or (WP_012345213.1 and WP_012345707.1) or (WP_012345707.1 and WP_012347493.1) or (WP_012345707.1 and WP_012348413.1).
- Two linked disacharide pentapeptide murein units (uncrosslinked, middle of chain) → D-Alanine + Two disacharide linked murein units, pentapeptide crosslinked tetrapeptide (A2pm->D-ala) (middle of chain) in the periplasm. Murein crosslinking transpeptidase 1A:(A2pm->D-ala) (periplasm), encoded by WP_012345213.1 or WP_012345538.1 or WP_012345553.1 or WP_012348413.1.
- H2O + Two disacharide linked murein units, pentapeptide crosslinked tetrapeptide (A2pm->D-ala) (middle of chain) → D-Alanine + Two disacharide linked murein units, tetrapeptide corsslinked tetrapeptide (A2pm->D-ala) (middle of chain) in the periplasm. Murein D,D-carboxypeptidase (murein5px4p) (periplasm) (EC 3.4.16.4), encoded by WP_012349229.1 or WP_085986861.1.
- Two linked disacharide pentapeptide murein units (uncrosslinked, middle of chain) → D-Alanyl-D-alanine + Two disacharide linked murein units, pentapeptide corsslinked tripeptide (A2pm->A2pm) (middle of chain) in the periplasm. Murein crosslinking transpeptidase 1B:(A2pm->A2pm) (periplasm), encoded by WP_012345213.1 or WP_012348413.1.
- H2O + Two linked disacharide pentapeptide murein units (uncrosslinked, middle of chain) → D-Alanine + Two linked disacharide pentapeptide and tetrapeptide murein units (uncrosslinked, middle of chain) in the periplasm. Murein D,D-carboxypeptidase (murein5p5p) (periplasm) (EC 3.4.16.4), encoded by WP_012349229.1 or WP_085986861.1.
- H2O + Two linked disacharide pentapeptide and tetrapeptide murein units (uncrosslinked, middle of chain) → D-Alanine + Two linked disacharide tetrapeptide murein units (uncrosslinked, middle of chain) in the periplasm. Murein D,D-carboxypeptidase (murein5p4p) (periplasm) (EC 3.4.16.4), encoded by WP_012349229.1 or WP_085986861.1.
- H2O + Two linked disacharide tetrapeptide murein units (uncrosslinked, middle of chain) → D-Alanine + Two linked disacharide tetrapeptide and tripeptide murein units (uncrosslinked, middle of chain) in the periplasm. Murein L,D-carboxypeptidase (murein4p4p) (periplasm) (EC 3.4.17.13), no gene assigned.
- Undecaprenyl-diphospho-N-acetylmuramoyl-(N-acetylglucosamine)-L-ala-D-glu-meso-2,6-diaminopimeloyl-D-ala-D-ala [cytosol] + Two linked disacharide pentapeptide murein units (uncrosslinked, middle of chain) [periplasm] → H+ [cytosol] + Undecaprenyl diphosphate [cytosol] + Three linked disacharide pentapeptide murein units (uncrosslinked, middle of chain) [periplasm]. Murein polymerizing transglycosylase 2 (three linked units), encoded by WP_012345213.1 or WP_012347493.1 or WP_012348413.1 or WP_012348981.1 or (WP_012345213.1 and WP_012345707.1) or (WP_012345707.1 and WP_012347493.1) or (WP_012345707.1 and WP_012348413.1).
- Three linked disacharide pentapeptide murein units (uncrosslinked, middle of chain) → 2 D-Alanine + Three disacharide linked murein units (pentapeptide crosslinked tetrapeptide (A2pm->D-ala) tetrapeptide corsslinked tetrapeptide (A2pm->D-ala)) (middle of chain) in the periplasm. Murein crosslinking transpeptidase 1A:(A2pm->D-ala) (periplasm), encoded by WP_012345213.1 or WP_012345538.1 or WP_012345553.1 or WP_012348413.1.
- H2O + Three disacharide linked murein units (pentapeptide crosslinked tetrapeptide (A2pm->D-ala) tetrapeptide corsslinked tetrapeptide (A2pm->D-ala)) (middle of chain) → D-Alanine + Three disacharide linked murein units (tetrapeptide crosslinked tetrapeptide (A2pm->D-ala) & tetrapeptide corsslinked tetrapeptide (A2pm->D-ala)) (middle of chain) in the periplasm. Murein D,D-carboxypeptidase (murein5px4px4p) (periplasm) (EC 3.4.16.4), encoded by WP_012349229.1 or WP_085986861.1.